Threonine biosynthesis in Geodermatophilus obscurus DSM 43160

Genome GCF_000025345.1 (Actinomycetota); 2 of 3 orthologous groups present.

- ThrB, Homoserine kinase (COG0083; EC 2.7.1.39): GOBS_RS20280 (WP_243697552.1, 299 aa)
- ThrC, Threonine synthase (COG0498; EC 4.2.3.1): GOBS_RS03880 (WP_012946986.1, 439 aa), GOBS_RS15030 (WP_041242331.1, 385 aa), GOBS_RS20285 (WP_012950140.1, 361 aa)
Not found in this genome: SrkA (COG2334)
